# BAIAP2L1
Organism: Homo sapiens

Predicted complexes listed under this subunit:
1. ESPN, BAIAP2L1 [hu.MAP3]
2. ESPN, C6orf132, BAIAP2L1 [hu.MAP3]